LPS lipid A biosynthesis in Herbiconiux ginsengi

Class: Bacterial outer membrane biogenesis. Proteins placed by automatic annotation (unreviewed entries).

Member: glucosamine-1-phosphate N-acetyltransferase (EC 2.3.1.157); UDP-N-acetylglucosamine diphosphorylase (EC 2.7.7.23). Genes: glmU (SAMN05216554_3001, A0A1H3RQ93)
  alpha-D-glucosamine 1-phosphate + acetyl-CoA = N-acetyl-alpha-D-glucosamine 1-phosphate + CoA + H(+) [RHEA:13725]
  N-acetyl-alpha-D-glucosamine 1-phosphate + UTP + H(+) = UDP-N-acetyl-alpha-D-glucosamine + diphosphate [RHEA:13509]
